Arginine and proline metabolism in Massilia namucuonensis CGMCC 1 11014
Subsystem of EMBL GEMs Massilia namucuonensis CGMCC 1 11014, a genome-scale metabolic model of Massilia namucuonensis CGMCC 1 11014. It holds 42 reactions and 48 genes.
The model file names no subsystems; reactions are grouped by the subsystem or pathway that their identifiers have in BiGG, VMH, KEGG or MetaCyc, so a group may be only a fragment of its pathway.

1. Adenosylmethionine decarboxylase, EC 4.1.1.50
   S-Adenosyl-L-methionine + H+ => S-Adenosylmethioninamine + CO2  (cytosol)
   Genes: WP_093554031.1

2. Spermidine synthase, EC 2.5.1.16
   S-Adenosylmethioninamine + Putrescine => 5-Methylthioadenosine + H+ + Spermidine  (cytosol)
   Genes: WP_093554039.1 or WP_093559835.1 or WP_093561452.1

3. Methylthioadenosine nucleosidase, EC 3.2.2.9
   5-Methylthioadenosine + H2O => 5-Methylthio-D-ribose + Adenine  (cytosol)
   Genes: WP_093553975.1

4. 5-methylthioribose kinase, EC 2.7.1.100
   5-Methylthio-D-ribose + ATP => ADP + H+ + 5-Methylthio-5-deoxy-D-ribose 1-phosphate  (cytosol)
   Genes: WP_093555518.1

5. 5-methylthioribose-1-phosphate isomerase, EC 5.3.1.23
   5-Methylthio-5-deoxy-D-ribose 1-phosphate <=> 5-Methylthio-5-deoxy-D-ribulose 1-phosphate  (cytosol)
   Genes: WP_093555518.1

6. 5-Methylthio-5-deoxy-D-ribulose 1-phosphate dehydratase, EC 4.2.1.109
   5-Methylthio-5-deoxy-D-ribulose 1-phosphate => H2O + 2,3-diketo-5-methylthio-1-phosphopentane  (cytosol)

7. 2,3-diketo-5-methylthio-1-phosphopentane degradation reaction
   H2O + O2 + 2,3-diketo-5-methylthio-1-phosphopentane => Formate + 2 H+ + Phosphate + 2-keto-4-methylthiobutyrate  (cytosol)

8. 2-keto-4-methylthiobutyrate transamination, EC 2.6.1.5, 2.6.1.57
   L-Glutamate + 2-keto-4-methylthiobutyrate => 2-Oxoglutarate + L-Methionine  (cytosol)
   Genes: WP_093557244.1 or WP_093558038.1 or WP_093559879.1

9. 4-aminobutyrate transaminase, EC 2.6.1.19
   4-Aminobutanoate + 2-Oxoglutarate => L-Glutamate + Succinic semialdehyde  (cytosol)
   Genes: WP_093552731.1 or WP_093556991.1

10. N-acetylglutamate synthase, EC 2.3.1.1
   Acetyl-CoA + L-Glutamate => N-Acetyl-L-glutamate + Coenzyme A + H+  (cytosol)
   Genes: WP_093552689.1 or WP_093560769.1

11. Acetylglutamate kinase, EC 2.7.2.8
   N-Acetyl-L-glutamate + ATP => N-Acetyl-L-glutamyl 5-phosphate + ADP  (cytosol)
   Genes: WP_093554079.1

12. N-acetyl-g-glutamyl-phosphate reductase, EC 1.2.1.38
   N-Acetyl-L-glutamate 5-semialdehyde + Nicotinamide adenine dinucleotide phosphate + Phosphate <=> N-Acetyl-L-glutamyl 5-phosphate + H+ + Nicotinamide adenine dinucleotide phosphate - reduced  (cytosol)
   Genes: WP_093552321.1

13. Acetylornithine transaminase, EC 2.6.1.11
   N2-Acetyl-L-ornithine + 2-Oxoglutarate <=> N-Acetyl-L-glutamate 5-semialdehyde + L-Glutamate  (cytosol)
   Genes: WP_093557930.1

14. Glutamate 5-kinase, EC 2.7.2.11
   ATP + L-Glutamate => ADP + L-Glutamate 5-phosphate  (cytosol)
   Genes: WP_093558615.1

15. Glutamate-5-semialdehyde dehydrogenase, EC 1.2.1.41
   L-Glutamate 5-phosphate + H+ + Nicotinamide adenine dinucleotide phosphate - reduced => L-Glutamate 5-semialdehyde + Nicotinamide adenine dinucleotide phosphate + Phosphate  (cytosol)
   Genes: WP_093560411.1

16. L-glutamate 5-semialdehyde dehydratase (spontaneous)
   L-Glutamate 5-semialdehyde => 1-Pyrroline-5-carboxylate + H+ + H2O  (cytosol)
   Genes: none (spontaneous)

17. 1-pyrroline-5-carboxylate dehydrogenase, EC 1.5.1.12
   1-Pyrroline-5-carboxylate + 2 H2O + Nicotinamide adenine dinucleotide => L-Glutamate + H+ + Nicotinamide adenine dinucleotide - reduced  (cytosol)
   Genes: WP_093553969.1

18. Pyrroline-5-carboxylate reductase, EC 1.5.1.2
   1-Pyrroline-5-carboxylate + 2 H+ + Nicotinamide adenine dinucleotide phosphate - reduced => Nicotinamide adenine dinucleotide phosphate + L-Proline  (cytosol)
   Genes: WP_093552482.1

19. Proline dehydrogenase, EC 1.5.99.8
   Flavin adenine dinucleotide oxidized + L-Proline => 1-Pyrroline-5-carboxylate + Flavin adenine dinucleotide reduced + H+  (cytosol)
   Genes: WP_093553969.1

20. Gamma-hydroxybutyrate dehydrogenase (NADH), EC 1.1.1.61
   H+ + Nicotinamide adenine dinucleotide - reduced + Succinic semialdehyde <=> Gamma-hydroxybutyrate + Nicotinamide adenine dinucleotide  (cytosol)
   Genes: WP_093555012.1

21. Succinate-semialdehyde dehydrogenase (NAD), EC 1.2.1.24
   H2O + Nicotinamide adenine dinucleotide + Succinic semialdehyde => 2 H+ + Nicotinamide adenine dinucleotide - reduced + Succinate  (cytosol)
   Genes: WP_093553843.1 or WP_093556984.1 or WP_093557262.1 or WP_093559156.1

22. Succinate-semialdehyde dehydrogenase (NADP), EC 1.2.1.79
   H2O + Nicotinamide adenine dinucleotide phosphate + Succinic semialdehyde => 2 H+ + Nicotinamide adenine dinucleotide phosphate - reduced + Succinate  (cytosol)
   Genes: WP_093556984.1 or WP_093557262.1 or WP_093558135.1 or WP_093559156.1 or WP_093560382.1

23. Putrescine Transaminase, EC 2.6.1.82
   2-Oxoglutarate + Putrescine => 4-Aminobutanal + L-Glutamate  (cytosol)

24. Aminobutyraldehyde dehydrogenase, EC 1.2.1.3
   4-Aminobutanal + H2O + Nicotinamide adenine dinucleotide => 4-Aminobutanoate + 2 H+ + Nicotinamide adenine dinucleotide - reduced  (cytosol)
   Genes: WP_093555267.1 or WP_093557216.1 or WP_093558129.1

25. Succinylornithine transaminase, EC 2.6.1.81
   2-Oxoglutarate + N2-Succinyl-L-ornithine => L-Glutamate + N2-Succinyl-L-glutamate 5-semialdehyde  (cytosol)
   Genes: WP_093557930.1

26. Succinylglutamic semialdehyde dehydrogenase, EC 1.2.1.71
   H2O + Nicotinamide adenine dinucleotide + N2-Succinyl-L-glutamate 5-semialdehyde => 2 H+ + Nicotinamide adenine dinucleotide - reduced + N2-Succinyl-L-glutamate  (cytosol)
   Genes: WP_093557933.1

27. Succinylglutamate desuccinylase, EC 3.5.1.96
   H2O + N2-Succinyl-L-glutamate => L-Glutamate + Succinate  (cytosol)
   Genes: WP_093557936.1

28. Aminopeptidase (pro-gly)
   H2O + L-Prolinylglycine => Glycine + L-Proline  (cytosol)
   Genes: WP_093553427.1 or WP_093559982.1

29. Arginine decarboxylase, EC 4.1.1.19
   L-Arginine + H+ => Agmatine + CO2  (periplasm)

30. Carbamoyl-phosphate synthase (glutamine-hydrolysing), EC 6.3.5.5
   2 ATP + L-Glutamine + H2O + Bicarbonate => 2 ADP + Carbamoyl phosphate + L-Glutamate + 2 H+ + Phosphate  (cytosol)
   Genes: WP_093556768.1 or WP_093556769.1 or (WP_093556768.1 and WP_093556769.1)

31. Ornithine carbamoyltransferase, EC 2.1.3.3
   Carbamoyl phosphate + Ornithine <=> L-Citrulline + H+ + Phosphate  (cytosol)
   Genes: WP_093561663.1

32. Argininosuccinate synthase, EC 6.3.4.5
   L-Aspartate + ATP + L-Citrulline => AMP + N(omega)-(L-Arginino)succinate + H+ + Diphosphate  (cytosol)
   Genes: WP_093561662.1

33. Argininosuccinate lyase, EC 4.3.2.1
   N(omega)-(L-Arginino)succinate <=> L-Arginine + Fumarate  (cytosol)
   Genes: WP_093556491.1

34. Arginine decarboxylase, EC 4.1.1.19
   L-Arginine + H+ => Agmatine + CO2  (cytosol)
   Genes: WP_093555082.1

35. Agmatinase, EC 3.5.3.11
   Agmatine + H2O => Putrescine + Urea  (cytosol)
   Genes: WP_093555693.1

36. L Arginine pyruvate transaminase, EC 2.6.1.84
   L-Arginine + Pyruvate <=> L-Alanine + 2-Oxoarginine  (cytosol)
   Genes: WP_093556985.1

37. Oxoarginine decarboxylase, EC 4.1.1.75
   H+ + 2-Oxoarginine => CO2 + 4-Guanidinobutanal  (cytosol)

38. 4 Guanidinobutanoate, EC 1.2.1.54
   H2O + Nicotinamide adenine dinucleotide + 4-Guanidinobutanal => 2 H+ + Nicotinamide adenine dinucleotide - reduced + 4 Guanidinobutanoate  (cytosol)
   Genes: WP_093556989.1

39. 4-Guanidinobutanoate amidinohydrolase, EC 3.5.3.7
   H2O + 4 Guanidinobutanoate => 4-Aminobutanoate + Urea  (cytosol)

40. Arginine succinyltransferase, EC 2.3.1.109
   L-Arginine + Succinyl-CoA => Coenzyme A + H+ + N2-Succinyl-L-arginine  (cytosol)
   Genes: WP_093557932.1 or (WP_093557931.1 and WP_093557932.1)

41. Succinylarginine dihydrolase, EC 3.5.3.23
   2 H+ + 2 H2O + N2-Succinyl-L-arginine => CO2 + 2 Ammonium + N2-Succinyl-L-ornithine  (cytosol)
   Genes: WP_093557930.1 or WP_093557934.1

42. Ornithine cyclodeaminase, EC 4.3.1.12
   Ornithine => Ammonium + L-Proline  (cytosol)
   Genes: WP_093558217.1 or WP_093558345.1